A KEGG organism pathway
Organism: Carica papaya (papaya) (Eukaryotes > Plants > Eudicots > Papaya family)
Projected from a reference pathway through KEGG orthologs, so not all of it need apply to this organism.

Interactions and regulation (reference wiring, genes placed by orthology)
- Key: -> activation, -| inhibition, => induced expression, =| repressed expression, --- binding, -+- dissociation, ..> indirect effect, -/- lost interaction, ... state change.
- 4-Aminobutanoate is linked to 110809149 [SLC32A]/110822711 [SLC32A]/110825011 [SLC32A] (relation type not given)
- Glycine is linked to 110809149 [SLC32A]/110822711 [SLC32A]/110825011 [SLC32A] (relation type not given)

Genes
- AGB1 (110813734): guanine nucleotide-binding protein subunit beta-2 [K04536]
- 110809149: amino acid transporter AVT1I-like [K15015]
- 110822711: amino acid transporter AVT1A [K15015]
- 110825011: amino acid transporter AVT1I-like [K15015]

The pathway described above: Neuroactive ligand signaling - Carica papaya (papaya)
KEGG pathway cpap04082
Class: Environmental Information Processing > Signaling molecules and interaction

Neuroactive ligand signaling is a process where receptors and ligands on the cell membrane initiate intracellular signaling pathways. It plays a crucial role in the development of various brain disorders.
